Organism: Marchantia polymorpha
Source: MapMan bin assignment (MapMan store resource 538)

Genes assigned to this bin (1):
- yp_009479678.1

MapMan bin: Cellular respiration > oxidative phosphorylation > NADH dehydrogenase complex > module P (proton translocation) > component ND5/NQO12
Identifier: 2.4.1.3.6
Parent bin: Cellular respiration > oxidative phosphorylation > NADH dehydrogenase complex > module P (proton translocation)
